Organism: Candidatus Lokiarchaeum ossiferum, genome GCA_025839675.1 (Asgardarchaeota); 1 of 1 orthologous groups of one pathway present.

- Eda, 2-keto-3-deoxy-6-phosphogluconate aldolase (COG0800; EC 4.1.2.14): NEF87_003215 (UYP46930.1, 216 aa)

Pathway or system: Entner-Doudoroff pathway.
